MapMan bin: Photosynthesis > calvin cycle > ribulose-1,5-bisphosphat carboxylase/oxygenase (RuBisCo) activity > RuBisCo assembly
Species: Trifolium pratense
Database: MapMan bin assignment (PLAZA 5.0)
Identifier: 1.2.1.2
Parent bin: Photosynthesis > calvin cycle > ribulose-1,5-bisphosphat carboxylase/oxygenase (RuBisCo) activity
Child terms with annotated genes: Photosynthesis > calvin cycle > ribulose-1,5-bisphosphat carboxylase/oxygenase (RuBisCo) activity > RuBisCo assembly > CPN60 chaperonin heterodimer (5); Photosynthesis > calvin cycle > ribulose-1,5-bisphosphat carboxylase/oxygenase (RuBisCo) activity > RuBisCo assembly > auxiliary co-chaperone (CPN20) (2); Photosynthesis > calvin cycle > ribulose-1,5-bisphosphat carboxylase/oxygenase (RuBisCo) activity > RuBisCo assembly > auxiliary co-chaperone (CPN10) (1); Photosynthesis > calvin cycle > ribulose-1,5-bisphosphat carboxylase/oxygenase (RuBisCo) activity > RuBisCo assembly > assembly factor (RbcX) (2); Photosynthesis > calvin cycle > ribulose-1,5-bisphosphat carboxylase/oxygenase (RuBisCo) activity > RuBisCo assembly > assembly factor (RAF1) (1); Photosynthesis > calvin cycle > ribulose-1,5-bisphosphat carboxylase/oxygenase (RuBisCo) activity > RuBisCo assembly > assembly factor (RAF2) (1); Photosynthesis > calvin cycle > ribulose-1,5-bisphosphat carboxylase/oxygenase (RuBisCo) activity > RuBisCo assembly > assembly factor (BSD2) (2)

Photosynthesis > calvin cycle > ribulose-1,5-bisphosphat carboxylase/oxygenase (RuBisCo) activity > RuBisCo assembly > CPN60 chaperonin heterodimer (5):
TPR.G12985, TPR.G6168, TPR.G20989, TPR.G29760, TPR.G2660

Photosynthesis > calvin cycle > ribulose-1,5-bisphosphat carboxylase/oxygenase (RuBisCo) activity > RuBisCo assembly > auxiliary co-chaperone (CPN20) (2):
TPR.G28502, TPR.G12514

Photosynthesis > calvin cycle > ribulose-1,5-bisphosphat carboxylase/oxygenase (RuBisCo) activity > RuBisCo assembly > auxiliary co-chaperone (CPN10) (1):
TPR.G17350

Photosynthesis > calvin cycle > ribulose-1,5-bisphosphat carboxylase/oxygenase (RuBisCo) activity > RuBisCo assembly > assembly factor (RbcX) (2):
TPR.G13090, TPR.G30124

Photosynthesis > calvin cycle > ribulose-1,5-bisphosphat carboxylase/oxygenase (RuBisCo) activity > RuBisCo assembly > assembly factor (RAF1) (1):
- TPR.G10266

Photosynthesis > calvin cycle > ribulose-1,5-bisphosphat carboxylase/oxygenase (RuBisCo) activity > RuBisCo assembly > assembly factor (RAF2) (1):
- TPR.G20784

Photosynthesis > calvin cycle > ribulose-1,5-bisphosphat carboxylase/oxygenase (RuBisCo) activity > RuBisCo assembly > assembly factor (BSD2) (2):
- TPR.G10724
- TPR.G3106
